Organism: Marchantia polymorpha
Source: MapMan bin assignment (MapMan store resource 538)

Component cpSRP43 (1):
mapoly0129s0002

Component cpSRP54 (1):
mapoly0005s0040

MapMan bin: Protein translocation > chloroplast > thylakoid membrane SRP insertion system > SRP43-SRP54 transit complex
Identifier: 23.1.7.3
Parent bin: Protein translocation > chloroplast > thylakoid membrane SRP insertion system
Child terms with annotated genes: Protein translocation > chloroplast > thylakoid membrane SRP insertion system > SRP43-SRP54 transit complex > component cpSRP43 (1); Protein translocation > chloroplast > thylakoid membrane SRP insertion system > SRP43-SRP54 transit complex > component cpSRP54 (1)
